Fatty acid beta-oxidation in Luteimicrobium xylanilyticum

Class: Lipid metabolism. Proteins placed by automatic annotation (unreviewed entries).

Member: 3-hydroxyacyl-CoA dehydrogenase (EC 1.1.1.35). Genes: fadJ (KDY119_01952, A0A5P9QB22)
  a (3S)-3-hydroxyacyl-CoA + NAD(+) = a 3-oxoacyl-CoA + NADH + H(+) [RHEA:22432]
